XMP biosynthesis via salvage pathway in Gillisella taibaishanensis

Class: Purine metabolism. Proteins placed by automatic annotation (unreviewed entries).

Sub-pathway: XMP from xanthine
Step 1 of 1: xanthine phosphoribosyltransferase (EC 2.4.2.22); hypoxanthine phosphoribosyltransferase (EC 2.4.2.8). Genes: gpt (BJF91_08760, A0A1Q9A1A4)
  XMP + diphosphate = xanthine + 5-phospho-alpha-D-ribose 1-diphosphate [RHEA:10800]
  GMP + diphosphate = guanine + 5-phospho-alpha-D-ribose 1-diphosphate [RHEA:25424]
  IMP + diphosphate = hypoxanthine + 5-phospho-alpha-D-ribose 1-diphosphate [RHEA:17973]
